One subsystem of AGORA2 Neisseria sicca VK64, a genome-scale metabolic model of Neisseria sicca VK64, version 2.01: 3 reactions and 2 genes.
Reactions are grouped by the subsystem they have in other AGORA2 strains.

reaction | equation | compartment | EC | gene rule | PMID
Myo-Inositol 1-Phosphatase | H2O + 1D-myo-inositol 1-phosphate(2-) => myo-inositol + phosphate | cytoplasm | 3.1.3.25 | HMPREF1051_RS09785 or HMPREF1051_RS06275 | -
Myo-Inositol 3-Phosphatase | H2O + 1D-myo-inositol 3-phosphate(2-) => myo-inositol + phosphate | cytoplasm | 3.1.3.25 | HMPREF1051_RS06275 or HMPREF1051_RS09785 | -
Myo-Inositol 4-Phosphatase | H2O + 1D-myo-inositol 4-phosphate(2-) => myo-inositol + phosphate | cytoplasm | 3.1.3.25 | HMPREF1051_RS09785 or HMPREF1051_RS06275 | -

Subsystem: Inositol phosphate metabolism